Nitrate assimilation

Organism: Beta vulgaris
Source: Plant Reactome R-BVU-1119291; GO: nitrate assimilation (GO:0042128)

Inferred computationally, by protein orthology, from the curated rice pathway; names of forms and residue numbers follow that pathway's proteins.

Parent pathway: Inorganic nutrients metabolism

Steps (the source gives no order):

Reaction 1: Formation of L-Gln from L-Glu in cytosol
NH3 + ATP + L-Glu → ADP + L-Gln + Pi
Takes place in: cytosol
Catalysed by: LOC104902584, glutamine synthetase activity (EC 6.3.1.2)
Where:
  L-Glu = L-glutamate(1-)
  L-Gln = L-glutamine zwitterion
Leads on, in another pathway, to: L-glutamine+2-oxaloglutarate+ 2 reduced ferredoxins->2 L-glutamate+2 oxidized ferredoxins (in Glutamate biosynthesis V); glutamate synthesis (NADH dependent) plastidic (in Glutamate biosynthesis IV)

Reaction 2: nitrate reductase (NADH)
H+ + NADH + NO3- → H2O + NAD+ + Nitrite
Takes place in: cytosol
Catalysed by: LOC104887841, nitrate reductase (NADH) activity (EC 1.7.1.1)
Where:
  NO3- = nitrate

Genes (2): LOC104887841, LOC104902584